beta-Lactam resistance - Escherichia ruysiae
KEGG pathway eruy01501
Organism: Escherichia ruysiae (Prokaryotes > Bacteria > Enterobacteria > Escherichia)
Genes are placed on KEGG's reference pathway by orthology. The organism may not use every step.
Class: Human Diseases > Drug resistance: antimicrobial

[Interactions and regulation (reference wiring, genes placed by orthology)]
  ompF/OSH18_00725 [ompF] activates beta-Lactam antibiotics.
  beta-Lactam antibiotics inhibits mrcA, mrdA, ftsI and the complex of acrB + acrA + tolC.
  beta-Lactam antibiotics indirectly activates ampG and oppA group (oppA, mppA, oppB, oppC, oppD, oppF).
  oppA group indirectly activates nagZ.
  ampG indirectly activates nagZ.
  ompC activates beta-Lactam antibiotics.
  OSH18_15100 [ampC] inhibits beta-Lactam antibiotics.
  OSH18_21085 [blaCTX-M] inhibits beta-Lactam antibiotics.

[Genes]
  OSH18_00725: porin [K09476]
  ompF (OSH18_04990): porin OmpF [K09476]
  ompC (OSH18_20215): porin OmpC [K09475]
  ampG (OSH18_07320): muropeptide MFS transporter AmpG [K08218]
  nagZ (OSH18_04225): beta-N-acetylhexosaminidase [K01207; EC 3.2.1.52]
  OSH18_15100: BlaEC family class C beta-lactamase [K01467; EC 3.5.2.6]
  oppA (OSH18_01515): oligopeptide ABC transporter substrate-binding protein OppA [K15580]
  mppA (OSH18_01915): murein tripeptide ABC transporter substrate-binding protein MppA [K15580]
  oppB (OSH18_01520): oligopeptide ABC transporter permease OppB [K15581]
  oppC (OSH18_01525): oligopeptide ABC transporter permease OppC [K15582]
  oppD (OSH18_01530): murein tripeptide/oligopeptide ABC transporter ATP-binding protein OppD [K15583]
  oppF (OSH18_01535): murein tripeptide/oligopeptide ABC transporter ATP-binding protein OppF [K10823]
  OSH18_08325: RNA ligase RtcB family protein [K18148]
  acrA (OSH18_07170): multidrug efflux RND transporter periplasmic adaptor subunit AcrA [K03585]
  acrB (OSH18_07175): efflux RND transporter permease AcrB [K18138]
  tolC (OSH18_16420): outer membrane channel protein TolC [K12340]
  mrcA (OSH18_11135): peptidoglycan glycosyltransferase/peptidoglycan DD-transpeptidase MrcA [K05366; EC 2.4.99.28, 3.4.16.4]
  mrdA (OSH18_06440): peptidoglycan DD-transpeptidase MrdA [K05515; EC 3.4.16.4]
  ftsI (OSH18_09200): peptidoglycan glycosyltransferase FtsI [K03587; EC 3.4.16.4]
  OSH18_21085: extended-spectrum class A beta-lactamase CTX-M-15 [K18767; EC 3.5.2.6]
